A KEGG organism pathway
Organism: Pseudoduganella albidiflava (Prokaryotes > Bacteria > Betaproteobacteria > Pseudoduganella)
Genes are placed on KEGG's reference pathway by orthology. The organism may not use every step.

[Interactions and regulation (reference wiring, genes placed by orthology)]
Sulfate/Thiosulfate is linked to the complex of cysA + cysW + cysT + EYF70_09445 [cysP] (relation type not given).
Orthophosphate is linked to the complex of pstB + pstA + pstC + pstS (relation type not given).
Orthophosphoric monoester is linked to the complex of EYF70_17995 [phnC] + phnE/EYF70_18000 [phnE] + EYF70_17990 [phnD] (relation type not given).
Lipopolysaccharide is linked to the complex of EYF70_03025 [wzt] + EYF70_03030 [wzm] (relation type not given).
Alkanesulfonate is linked to the complex of EYF70_13865 [ssuB] group (EYF70_13865 [ssuB], EYF70_09210 [ssuB], EYF70_09265 [ssuB], EYF70_00795 [ssuB], EYF70_25955 [ssuB]) + ssuC group (ssuC, EYF70_09215 [ssuC], EYF70_00800 [ssuC], EYF70_25960 [ssuC]) + EYF70_13825 [ssuA] group (EYF70_13825 [ssuA], EYF70_26230 [ssuA], EYF70_09220 [ssuA], EYF70_09250 [ssuA], EYF70_13815 [ssuA], EYF70_00790 [ssuA], EYF70_25965 [ssuA]) (relation type not given).
L-Glutamate/L-Aspartate is linked to the complex of EYF70_30800 [gltL] + EYF70_30810 [gltJ] + EYF70_30815 [gltK] + EYF70_30805 [gltI] (relation type not given).
Sodium cation is linked to the complex of EYF70_24500 [natA] + EYF70_24505 [natB] (relation type not given).
Fe3+ is linked to the complex of EYF70_22170 [afuC] + EYF70_22165 [afuB] + EYF70_22175 [afuA] (relation type not given).
Molybdate is linked to the complex of EYF70_19425 [modC] + modB + modA (relation type not given).
Lipoprotein is linked to the complex of lolD + EYF70_14090 [lolC_E_F]/EYF70_14095 [lolC_E_F] (relation type not given).
Lipopolysaccharide is linked to the complex of lptB + lptG + lptF (relation type not given).
Maltose/Maltodextrin is linked to ugpC/EYF70_14280 [msmX] (relation type not given).
Betaine/Choline/L-Proline is linked to the complex of EYF70_25925 [proV] + EYF70_25930 [proW] + choX (relation type not given).
Betaine/Choline/L-Proline is linked to EYF70_01550 [opuC] (relation type not given).
Galactose oligosaccharide/Cyclomaltodextrin/Maltodextrin is linked to ugpC/EYF70_14280 [msmX] (relation type not given).
L-Valine/L-Leucine/L-Isoleucine is linked to the complex of EYF70_04055 [livF] group (EYF70_04055 [livF], EYF70_28335 [livF], EYF70_28700 [livF], EYF70_16045 [livF], EYF70_08000 [livF]) + EYF70_07995 [livG] group (EYF70_07995 [livG], EYF70_16050 [livG], EYF70_04050 [livG], EYF70_28315 [livG], EYF70_28705 [livG]) + EYF70_04045 [livM] group (EYF70_07995 [livG], EYF70_04045 [livM], EYF70_28325 [livM], EYF70_28685 [livM], EYF70_16055 [livM]) + EYF70_07990 [livH] group (EYF70_07990 [livH], EYF70_16060 [livH], EYF70_04040 [livH], EYF70_28320 [livH], EYF70_28690 [livH]) + EYF70_08030 [livK] group (EYF70_08030 [livK], EYF70_13775 [livK], EYF70_16025 [livK], EYF70_16090 [livK], EYF70_28330 [livK], EYF70_03790 [livK], EYF70_03795 [livK], EYF70_16815 [livK], EYF70_14920 [livK], EYF70_28695 [livK], EYF70_03330 [livK]) (relation type not given).
Melibiose/Raffinose/Isomaltotriose is linked to the complex of ugpC/EYF70_14280 [msmX] + EYF70_16840 [msmE] (relation type not given).
Mannitol/D-Sorbitol is linked to ugpC/EYF70_14280 [msmX] (relation type not given).
D-Methionine is linked to the complex of EYF70_09235 [metN] + EYF70_09230 [metI] + EYF70_09225 [metQ] (relation type not given).
Urea is linked to the complex of urtE + urtD + urtC + urtB + urtA (relation type not given).
Sucrose/Maltose/alpha,alpha-Trehalose is linked to ugpC/EYF70_14280 [msmX] (relation type not given).
Aldotetraouronic acid is linked to the complex of EYF70_16990 [lplC] + EYF70_16995 [lplB] + EYF70_16985 [lplA] (relation type not given).
alpha,alpha-Trehalose/Maltose is linked to ugpC (relation type not given).
Cellobiose is linked to ugpC/EYF70_14280 [msmX] (relation type not given).
alpha-1,5-L-Arabinobiose/alpha-1,5-L-Arabinotriose/alpha-1,5-L-Arabinotetraose is linked to ugpC/EYF70_14280 [msmX] (relation type not given).
Chitobiose is linked to ugpC/EYF70_14280 [msmX] (relation type not given).
Phospholipid is linked to the complex of EYF70_29805 [mlaF]/EYF70_30595 [mlaF] + mlaE/EYF70_30600 [mlaE]/EYF70_07105 [mlaE] + EYF70_29825 [mlaC] + mlaD/EYF70_30590 [mlaD]/EYF70_07100 [mlaD] + EYF70_29830 [mlaB] (relation type not given).
D-Glucose/D-Mannose is linked to the complex of ugpC/EYF70_14280 [msmX] + EYF70_14285 [gtsC] + EYF70_14290 [gtsB] + EYF70_16830 [gtsA] group (EYF70_16830 [gtsA], EYF70_16400 [gtsA], EYF70_16405 [gtsA], EYF70_14295 [gtsA], EYF70_15010 [gtsA]) (relation type not given).
Adenosine/Inosine/Uridine is linked to the complex of EYF70_29340 [bmpA]/EYF70_23470 [bmpA] + EYF70_23485 [nupC]/EYF70_29365 [nupC] + EYF70_29355 [nupA]/EYF70_23475 [nupA] + EYF70_29360 [nupB]/EYF70_23480 [nupB] (relation type not given).
D-Xylose is linked to the complex of xylG + EYF70_21170 [xylH] + xylF (relation type not given).
AI-2/D-Ribose/D-Xylose is linked to the complex of EYF70_11170 [rbsA]/EYF70_10545 [rbsA] + EYF70_11165 [rbsC]/EYF70_10550 [rbsC] + EYF70_11160 [rbsB]/EYF70_10540 [rbsB] (relation type not given).
D-Galactofuranose is linked to the complex of EYF70_08920 [ytfQ] + EYF70_08925 [ytfR] + yjfF/EYF70_08930 [ytfT] (relation type not given).
Cobalt ion is linked to the complex of EYF70_18680 [cbiQ] + EYF70_18690 [cbiM] + EYF70_18675 [cbiO] + EYF70_18685 [cbiN] (relation type not given).
Nickel is linked to the complex of EYF70_18680 [cbiQ] + EYF70_18690 [cbiM] + EYF70_18675 [cbiO] (relation type not given).
D-Rhamnose is linked to the complex of EYF70_22750 [rhaT] + EYF70_22760 [rhaQ] + EYF70_22755 [rhaP] + rhaS (relation type not given).

[Genes]
EYF70_09445: sulfate ABC transporter substrate-binding protein [K02048]
EYF70_04100: sulfate ABC transporter substrate-binding protein [K23163]
cysT (EYF70_04115): sulfate ABC transporter permease subunit CysT [K02046]
cysW (EYF70_04120): sulfate ABC transporter permease subunit CysW [K02047]
cysA (EYF70_04125): sulfate ABC transporter ATP-binding protein [K02045; EC 7.3.2.3]
EYF70_13825: ABC transporter substrate-binding protein [K15553]
EYF70_26230: sulfonate ABC transporter substrate-binding protein [K15553]
EYF70_09220: aliphatic sulfonate ABC transporter substrate-binding protein [K15553]
EYF70_09250: sulfonate ABC transporter substrate-binding protein [K15553]
EYF70_13815: ABC transporter substrate-binding protein [K15553]
EYF70_00790: ABC transporter substrate-binding protein [K15553]
EYF70_25965: nitrate ABC transporter substrate-binding protein [K15553]
EYF70_09215: ABC transporter permease [K15554]
ssuC (EYF70_09260): aliphatic sulfonate ABC transporter permease SsuC [K15554]
EYF70_00800: ABC transporter permease [K15554]
EYF70_25960: ABC transporter permease [K15554]
EYF70_13865: ABC transporter ATP-binding protein [K15555; EC 7.6.2.14]
EYF70_09210: ABC transporter ATP-binding protein [K15555; EC 7.6.2.14]
EYF70_09265: ATP-binding cassette domain-containing protein [K15555; EC 7.6.2.14]
EYF70_00795: ABC transporter ATP-binding protein [K15555; EC 7.6.2.14]
EYF70_25955: ABC transporter ATP-binding protein [K15555; EC 7.6.2.14]
modA (EYF70_25185): molybdate ABC transporter substrate-binding protein [K02020]
modB (EYF70_19430): molybdate ABC transporter permease subunit [K02018]
EYF70_19425: ATP-binding cassette domain-containing protein [K02017; EC 7.3.2.5]
EYF70_22175: putative 2-aminoethylphosphonate ABC transporter substrate-binding protein [K02012]
EYF70_22165: putative 2-aminoethylphosphonate ABC transporter permease subunit [K02011]
EYF70_22170: ATP-binding cassette domain-containing protein [K02010; EC 7.2.2.7]
choX (EYF70_25915): choline ABC transporter substrate-binding protein [K02002]
EYF70_25930: proline/glycine betaine ABC transporter permease [K02001]
EYF70_25925: ATP-binding cassette domain-containing protein [K02000; EC 7.6.2.9]
EYF70_01550: ABC transporter permease subunit [K05845, K05846]
ugpC (EYF70_21250): sn-glycerol-3-phosphate ABC transporter ATP-binding protein UgpC [K10111; EC 7.5.2.-]
ugpC (EYF70_07805): sn-glycerol-3-phosphate ABC transporter ATP-binding protein UgpC [K10111; EC 7.5.2.-]
ugpC (EYF70_16960): sn-glycerol-3-phosphate ABC transporter ATP-binding protein UgpC [K10112; EC 7.5.2.-]
EYF70_14280: ABC transporter ATP-binding protein [K10112; EC 7.5.2.-]
EYF70_16840: carbohydrate ABC transporter substrate-binding protein [K10117]
EYF70_16985: extracellular solute-binding protein [K17318]
EYF70_16995: sugar ABC transporter permease [K17319]
EYF70_16990: carbohydrate ABC transporter permease [K17320]
EYF70_29825: ABC transporter substrate-binding protein [K07323]
EYF70_30590: MCE family protein [K02067]
EYF70_07100: MCE family protein [K02067]
mlaD (EYF70_29815): outer membrane lipid asymmetry maintenance protein MlaD [K02067]
EYF70_30600: ABC transporter permease [K02066]
EYF70_07105: ABC transporter permease [K02066]
mlaE (EYF70_29810): lipid asymmetry maintenance ABC transporter permease subunit MlaE [K02066]
EYF70_29830: STAS domain-containing protein [K07122]
EYF70_29805: ABC transporter ATP-binding protein [K02065]
EYF70_30595: ATP-binding cassette domain-containing protein [K02065]
EYF70_29340: BMP family ABC transporter substrate-binding protein [K07335]
EYF70_23470: BMP family ABC transporter substrate-binding protein [K07335]
EYF70_29360: ABC transporter permease [K23535]
EYF70_23480: ABC transporter permease [K23535]
EYF70_23485: ABC transporter permease [K23536]
EYF70_29365: ABC transporter permease [K23536]
EYF70_29355: ABC transporter ATP-binding protein [K23537]
EYF70_23475: ABC transporter ATP-binding protein [K23537]
EYF70_16830: carbohydrate ABC transporter substrate-binding protein [K17315]
EYF70_16400: carbohydrate ABC transporter substrate-binding protein [K17315]
EYF70_16405: carbohydrate ABC transporter substrate-binding protein [K17315]
EYF70_14295: carbohydrate ABC transporter substrate-binding protein [K17315]
EYF70_15010: carbohydrate ABC transporter substrate-binding protein [K17315]
EYF70_14290: sugar ABC transporter permease [K17316]
EYF70_14285: carbohydrate ABC transporter permease [K17317]
EYF70_11160: ABC transporter substrate-binding protein [K10439]
EYF70_10540: transcriptional regulator [K10439]
EYF70_11165: ABC transporter permease [K10440]
EYF70_10550: ribose ABC transporter permease [K10440]
EYF70_11170: sugar ABC transporter ATP-binding protein [K10441; EC 7.5.2.7]
EYF70_10545: sugar ABC transporter ATP-binding protein [K10441; EC 7.5.2.7]
EYF70_08920: ABC transporter substrate-binding protein [K23508]
yjfF (EYF70_08935): sugar ABC transporter permease YjfF [K23509]
EYF70_08930: ABC transporter permease [K23509]
EYF70_08925: sugar ABC transporter ATP-binding protein [K10820; EC 7.5.2.9]
xylF (EYF70_21160): D-xylose ABC transporter substrate-binding protein [K10543]
EYF70_21170: sugar ABC transporter permease [K10544]
xylG (EYF70_21165): D-xylose ABC transporter ATP-binding protein [K10545; EC 7.5.2.10]
rhaS (EYF70_22745): rhamnose ABC transporter substrate-binding protein [K10559]
EYF70_22755: ABC transporter permease [K10560]
EYF70_22760: ABC transporter permease [K10561]
EYF70_22750: sugar ABC transporter ATP-binding protein [K10562; EC 7.5.2.-]
pstS (EYF70_17780): phosphate ABC transporter substrate-binding protein PstS [K02040]
pstC (EYF70_17775): phosphate ABC transporter permease subunit PstC [K02037]
pstA (EYF70_17770): phosphate ABC transporter permease PstA [K02038]
pstB (EYF70_17765): phosphate ABC transporter ATP-binding protein PstB [K02036; EC 7.3.2.1]
EYF70_17990: putative selenate ABC transporter substrate-binding protein [K02044]
EYF70_18000: ABC transporter permease [K02042]
phnE (EYF70_18005): phosphonate ABC transporter, permease protein PhnE [K02042]
EYF70_17995: ATP-binding cassette domain-containing protein [K02041; EC 7.3.2.2]
EYF70_30805: amino acid ABC transporter substrate-binding protein [K10001]
EYF70_30815: amino acid ABC transporter permease [K10002]
EYF70_30810: amino acid ABC transporter permease [K10003]
EYF70_30800: amino acid ABC transporter ATP-binding protein [K10004; EC 7.4.2.1]
EYF70_08030: ABC transporter substrate-binding protein [K01999]
EYF70_13775: ABC transporter substrate-binding protein [K01999]
EYF70_16025: ABC transporter substrate-binding protein [K01999]
EYF70_16090: ABC transporter substrate-binding protein [K01999]
EYF70_28330: ABC transporter permease [K01999]
EYF70_03790: branched-chain amino acid ABC transporter substrate-binding protein [K01999]
EYF70_03795: branched-chain amino acid ABC transporter substrate-binding protein [K01999]
EYF70_16815: branched-chain amino acid ABC transporter substrate-binding protein [K01999]
EYF70_14920: ABC transporter substrate-binding protein [K01999]
EYF70_28695: ABC transporter substrate-binding protein [K01999]
EYF70_03330: branched-chain amino acid ABC transporter substrate-binding protein [K01999]
EYF70_07990: branched-chain amino acid ABC transporter permease [K01997]
EYF70_16060: branched-chain amino acid ABC transporter permease [K01997]
EYF70_04040: branched-chain amino acid ABC transporter permease [K01997]
EYF70_28320: branched-chain amino acid ABC transporter permease [K01997]
EYF70_28690: branched-chain amino acid ABC transporter permease [K01997]
EYF70_07995: branched-chain amino acid ABC transporter ATP-binding protein/permease [K01995, K01998]
EYF70_04045: ABC transporter ATP-binding protein [K01998]
EYF70_28325: branched-chain amino acid ABC transporter permease [K01998]
EYF70_28685: branched-chain amino acid ABC transporter permease [K01998]
EYF70_16055: branched-chain amino acid ABC transporter permease [K01998]
EYF70_16050: ABC transporter ATP-binding protein [K01995]
EYF70_04050: ABC transporter ATP-binding protein [K01995]
EYF70_28315: ABC transporter ATP-binding protein [K01995]
EYF70_28705: ABC transporter ATP-binding protein [K01995]
EYF70_04055: ABC transporter ATP-binding protein [K01996]
EYF70_28335: ABC transporter ATP-binding protein [K01996]
EYF70_28700: ABC transporter ATP-binding protein [K01996]
EYF70_16045: ABC transporter ATP-binding protein [K01996]
EYF70_08000: ABC transporter ATP-binding protein [K01996]
EYF70_09225: hypothetical protein [K02073]
EYF70_09230: ABC transporter permease [K02072]
EYF70_09235: ATP-binding cassette domain-containing protein [K02071]
urtA (EYF70_25225): urea ABC transporter substrate-binding protein [K11959]
urtB (EYF70_25220): urea ABC transporter permease subunit UrtB [K11960]
urtC (EYF70_25215): urea ABC transporter permease subunit UrtC [K11961]
urtD (EYF70_25210): urea ABC transporter ATP-binding protein UrtD [K11962]
urtE (EYF70_25205): urea ABC transporter ATP-binding subunit UrtE [K11963]
EYF70_18685: energy-coupling factor ABC transporter substrate-binding protein [K02009]
EYF70_18690: energy-coupling factor ABC transporter permease [K02007]
EYF70_18680: cobalt ECF transporter T component CbiQ [K02008]
EYF70_18675: ABC transporter ATP-binding protein [K02006]
EYF70_03030: ABC transporter permease [K09690]
EYF70_03025: ABC transporter ATP-binding protein [K09691; EC 7.5.2.14]
EYF70_24505: ABC transporter permease [K09696]
EYF70_24500: ATP-binding cassette domain-containing protein [K09697; EC 7.2.2.4]
EYF70_14090: lipoprotein-releasing ABC transporter permease subunit [K09808]
EYF70_14095: lipoprotein-releasing ABC transporter permease subunit [K09808]
lolD (EYF70_14085): lipoprotein-releasing ABC transporter ATP-binding protein LolD [K09810; EC 7.6.2.-]
lptF (EYF70_20570): LPS export ABC transporter permease LptF [K07091]
lptG (EYF70_20565): LPS export ABC transporter permease LptG [K11720]
lptB (EYF70_26310): LPS export ABC transporter ATP-binding protein [K06861; EC 7.5.2.5]
EYF70_23815: FtsX-like permease family protein [K09811]
EYF70_23810: ATP-binding cassette domain-containing protein [K09812]
msbA (EYF70_12245): lipid A export permease/ATP-binding protein MsbA [K11085; EC 7.5.2.6]
EYF70_03605: ATP-binding cassette domain-containing protein [K18889]
EYF70_11715: ABC transporter ATP-binding protein [K18889]
EYF70_11720: ABC transporter ATP-binding protein [K18890]
EYF70_03600: ATP-binding cassette domain-containing protein [K18890]
EYF70_30260: peptidase domain-containing ABC transporter [K11004]
EYF70_30785: ABC transporter ATP-binding protein/permease [K24821]
EYF70_03070: type I secretion system permease/ATPase [K12536]
EYF70_23195: ABC transporter ATP-binding protein/permease [K02471]

[Compounds on the reference map, across all species]
Orthophosphate; L-Glutamate; D-Glucose; Heme; Manganese; Glycine; Zinc cation; L-Alanine; L-Lysine; L-Aspartate; Glutathione; Sulfate; L-Arginine; L-Glutamine; L-Serine; Copper; L-Ornithine; L-Phenylalanine; Urea; Nitrite; Sucrose; sn-Glycerol 3-phosphate; D-Fructose; Oligopeptide; Dipeptide; Choline; Glycerol; Biotin; D-Ribose; L-Leucine; Putrescine; L-Histidine; myo-Inositol; N-Acetyl-D-glucosamine; L-Proline; L-Amino acid; D-Mannose; Cobalt ion; D-Xylose; L-Valine; Cellobiose; L-Threonine; Maltose; Adenosine; Lactose; Nitrate; Taurine; Riboflavin; L-Arabinose; HCO3-; Nickel; Inosine; Uridine; Spermidine; Thiosulfate; Deoxyguanosine; D-Galacturonate; Lipopolysaccharide; Thiamine; Xylitol; Guanosine; Mannitol; L-Isoleucine; 5-Aminolevulinate; Pectate; Cytidine; Carnitine; L-Cystine; Raffinose; Erythritol; Deoxyuridine; Deoxyadenosine; Betaine; D-Sorbitol; D-Methionine; Phospholipid; Deoxycytidine; Choline sulfate; Cyclomaltodextrin; alpha,alpha-Trehalose; Orthophosphoric monoester; Hydroxyproline; Inositol 1-phosphate; 4-Trimethylammoniobutanoate; 4-Amino-5-hydroxymethyl-2-methylpyrimidine; Sodium cation; Cyanate; D-Allose; Phthalate; Xylobiose; Bacitracin; Chitobiose; Nopaline; D-Rhamnose; Xanthosine; Lipoprotein; Maltotriose; Maltodextrin; Oleandomycin; Isomaltotriose; Digalacturonate; 2-Aminoethylphosphonate; Galactose oligosaccharide; Methyl beta-D-galactoside; (E)-4-(Trimethylammonio)but-2-enoate; Octopine; Ciprofloxacin; Melibiose; Deoxyinosine; Vitamin B12; Fe(III)hydroxamate; Fe(III)dicitrate; Fe-enterobactin; Molybdate; Norfloxacin; Capsular polysaccharide; Lipo-oligosaccharide; Teichoic acid; Hemine; Sparfloxacin; Moxifloxacin; Polymyxin B; Colistin sulfate; Fe2+; Fe3+; Alkanesulfonate; Coelichelin; AI-2; Mannopine; Nickel(2+); N-Formyl-4-amino-5-aminomethyl-2-methylpyrimidine; alpha-1,5-L-Arabinobiose; alpha-1,5-L-Arabinotriose; alpha-1,5-L-Arabinotetraose; Aldotetraouronic acid; Tungstate; D-Galactofuranose; S-Methyl-L-cysteine; Maltotetraose

This pathway is ABC transporters - Pseudoduganella albidiflava.
KEGG pathway mali02010
Class: Environmental Information Processing > Membrane transport

The ATP-binding cassette (ABC) transporters form one of the largest known protein families, and are widespread in bacteria, archaea, and eukaryotes. They couple ATP hydrolysis to active transport of a wide variety of substrates such as ions, sugars, lipids, sterols, peptides, proteins, and drugs. The structure of a prokaryotic ABC transporter usually consists of three components; typically two integral membrane proteins each having six transmembrane segments, two peripheral proteins that bind and hydrolyze ATP, and a periplasmic (or lipoprotein) substrate-binding protein. Many of the genes for the three components form operons as in fact observed in many bacterial and archaeal genomes. On the other hand, in a typical eukaryotic ABC transporter, the membrane spanning protein and the ATP-binding protein are fused, forming a multi-domain protein with the membrane-spanning domain (MSD) and the nucleotide-binding domain (NBD).
